Organism: Dissulfurispira thermophila. Proteins placed by automatic annotation (unreviewed entries).

Sub-pathway: protoheme from protoporphyrin-IX
Step 1 of 1: protoporphyrin ferrochelatase (EC 4.98.1.1); coproporphyrin ferrochelatase (EC 4.99.1.9). Genes: hemH (JZK55_22590, A0A7G1H6G3)
  heme b + 2 H(+) = protoporphyrin IX + Fe(2+) [RHEA:22584]
  Fe-coproporphyrin III + 2 H(+) = coproporphyrin III + Fe(2+) [RHEA:49572]

Pathway: protoheme biosynthesis (porphyrin-containing compound metabolism) in Dissulfurispira thermophila.
